Organism: Aquilegia coerulea
Source: PlantRegMap
Method: promoter scan with the factor's binding motif, no further support

Genes with the motif in their promoter (174):
Aqcoe2G129200, Aqcoe7G274300, Aqcoe7G312900, Aqcoe7G170600, Aqcoe4G183400, Aqcoe3G125100, Aqcoe5G067200, Aqcoe3G437600, Aqcoe1G243800, Aqcoe5G053900, Aqcoe4G190900, Aqcoe7G309400, Aqcoe3G259400, Aqcoe7G164500, Aqcoe4G005000, Aqcoe5G451400, Aqcoe5G064000, Aqcoe2G280900, Aqcoe1G379700, Aqcoe5G315300, Aqcoe5G342700, Aqcoe1G028800, Aqcoe1G138300, Aqcoe1G354400, Aqcoe1G157200,
Aqcoe5G049500, Aqcoe7G087300, Aqcoe7G305200, Aqcoe4G013500, Aqcoe3G337100, Aqcoe5G016400, Aqcoe4G088600, Aqcoe4G243300, Aqcoe4G128400, Aqcoe2G267000, Aqcoe7G315400, Aqcoe2G150700, Aqcoe6G063300, Aqcoe6G081800, Aqcoe6G242300, Aqcoe2G344900, Aqcoe6G241200, Aqcoe7G231700, Aqcoe7G268400, Aqcoe2G255300, Aqcoe1G133800, Aqcoe6G155100, Aqcoe5G241500, Aqcoe6G058200, Aqcoe1G328300,
Aqcoe7G091200, Aqcoe4G291400, Aqcoe4G248000, Aqcoe2G134500, Aqcoe4G182300, Aqcoe3G047900, Aqcoe3G276900, Aqcoe2G373300, Aqcoe5G331300, Aqcoe1G457800, Aqcoe6G148800, Aqcoe4G244500, Aqcoe3G395800, Aqcoe6G014500, Aqcoe5G066000, Aqcoe7G285800, Aqcoe2G303000, Aqcoe0008s0017, Aqcoe6G176200, Aqcoe3G220600, Aqcoe2G236300, Aqcoe5G215800, Aqcoe5G181900, Aqcoe7G176800, Aqcoe2G217700,
Aqcoe3G295300, Aqcoe7G056300, Aqcoe1G305600, Aqcoe1G319000, Aqcoe6G118200, Aqcoe5G204000, Aqcoe1G383100, Aqcoe1G224500, Aqcoe5G468800, Aqcoe3G244200, Aqcoe1G319100, Aqcoe3G088800, Aqcoe6G016900, Aqcoe5G383700, Aqcoe4G140800, Aqcoe5G446400, Aqcoe7G046000, Aqcoe3G417300, Aqcoe7G337100, Aqcoe6G163600, Aqcoe4G093000, Aqcoe4G248100, Aqcoe3G417200, Aqcoe5G423400, Aqcoe7G373100,
Aqcoe2G273200, Aqcoe1G413200, Aqcoe2G006500, Aqcoe7G247400, Aqcoe5G064300, Aqcoe1G359800, Aqcoe5G378000, Aqcoe2G327900, Aqcoe4G115100, Aqcoe2G060500, Aqcoe6G061700, Aqcoe2G219700, Aqcoe6G072600, Aqcoe6G058300, Aqcoe3G145700, Aqcoe4G219100, Aqcoe4G232700, Aqcoe1155s0001, Aqcoe6G309800, Aqcoe5G235800, Aqcoe5G263200, Aqcoe1G218100, Aqcoe1G036800, Aqcoe7G047700, Aqcoe1G215100,
Aqcoe5G225000, Aqcoe2G373600, Aqcoe7G274100, Aqcoe1G413300, Aqcoe2G344800, Aqcoe7G247700, Aqcoe6G106000, Aqcoe2G089500, Aqcoe2G127300, Aqcoe5G247700, Aqcoe6G209700, Aqcoe1G129200, Aqcoe1G384900, Aqcoe5G442300, Aqcoe6G259900, Aqcoe0300s0001, Aqcoe7G194400, Aqcoe4G029100, Aqcoe7G222400, Aqcoe3G235800, Aqcoe4G226000, Aqcoe3G210300, Aqcoe5G250800, Aqcoe6G295600, Aqcoe4G278800,
Aqcoe0018s0010, Aqcoe7G423700, Aqcoe7G357000, Aqcoe1G081200, Aqcoe1G138400, Aqcoe5G095700, Aqcoe7G059600, Aqcoe4G241800, Aqcoe0077s0001, Aqcoe2G324900, Aqcoe2G221800, Aqcoe0175s0003, Aqcoe3G053200, Aqcoe5G411100, Aqcoe2G306600, Aqcoe2G368500, Aqcoe4G292800, Aqcoe7G432500, Aqcoe7G223000, Aqcoe7G056200, Aqcoe6G166000, Aqcoe1G337400, Aqcoe4G077700, Aqcoe6G280400

Regulon: Aqcoe7G000100 targets
